Organism: Youngiibacter fragilis 232.1. Proteins placed by automatic annotation (unreviewed entries).

Other members. Genes: T472_0211465 (V7I5E1), T472_0211470 (V7I691)

Pathway: Fe-Mo cofactor biosynthesis (cofactor biosynthesis) in Youngiibacter fragilis 232.1.
